Organism: Quercus lobata
Source: MapMan bin assignment (PLAZA 5.0)

Genes assigned to this bin (1):
- NAF1 (nuclear assembly factor 1)

MapMan bin: Protein biosynthesis > ribosome biogenesis > rRNA biosynthesis > post-transcriptional rRNA modification > pseudouridylation > H/ACA small nucleolar ribonucleoprotein (snoRNP) rRNA pseudouridylation complex > non-core component Nhp2/Naf1
Identifier: 17.1.1.2.2.1.4
Parent bin: Protein biosynthesis > ribosome biogenesis > rRNA biosynthesis > post-transcriptional rRNA modification > pseudouridylation > H/ACA small nucleolar ribonucleoprotein (snoRNP) rRNA pseudouridylation complex
